Terpenoid backbone biosynthesis - Tritonibacter scottomollicae
KEGG pathway tsco00900
Organism: Tritonibacter scottomollicae (Prokaryotes > Bacteria > Alphaproteobacteria > Tritonibacter)
Projected from a reference pathway through KEGG orthologs, so not all of it need apply to this organism.
Class: Metabolism > Metabolism of terpenoids and polyketides

Terpenoids, also known as isoprenoids, are a large class of natural products consisting of isoprene (C5) units. There are two biosynthetic pathways, the mevalonate pathway and the non-mevalonate pathway or the MEP/DOXP pathway, for the terpenoid building blocks: isopentenyl diphosphate (IPP) and dimethylallyl diphosphate (DMAPP). The action of prenyltransferases then generates higher-order building blocks: geranyl diphosphate (GPP), farsenyl diphosphate (FPP), and geranylgeranyl diphosphate (GGPP), which are the precursors of monoterpenoids (C10), sesquiterpenoids (C15), and diterpenoids (C20), respectively. Condensation of these building blocks gives rise to the precursors of sterols (C30) and carotenoids (C40). The MEP/DOXP pathway is absent in higher animals and fungi, but in green plants the MEP/DOXP and mevalonate pathways co-exist in separate cellular compartments. The MEP/DOXP pathway, operating in the plastids, is responsible for the formation of essential oil monoterpenes and linalyl acetate, some sesquiterpenes, diterpenes, and carotenoids and phytol. The mevalonate pathway, operating in the cytosol, gives rise to triterpenes, sterols, and most sesquiterpenes.

C5 isoprenoid biosynthesis, non-mevalonate pathway (module M00096, complete in this genome)
(1) D-Glyceraldehyde 3-phosphate + Pyruvate <=> 1-Deoxy-D-xylulose 5-phosphate. Pyruvate + D-Glyceraldehyde 3-phosphate <=> 1-Deoxy-D-xylulose 5-phosphate + CO2 (R05636, EC 2.2.1.7). Catalysed by 1-deoxy-D-xylulose-5-phosphate synthase: dxs (R1T40_16980).
(2) 1-Deoxy-D-xylulose 5-phosphate => 2-C-Methyl-D-erythritol 4-phosphate. 2-C-Methyl-D-erythritol 4-phosphate + NADP+ <=> 1-Deoxy-D-xylulose 5-phosphate + NADPH + H+ (R05688, EC 1.1.1.267). Catalysed by 1-deoxy-D-xylulose-5-phosphate reductoisomerase: dxr (R1T40_04925).
(3) 2-C-Methyl-D-erythritol 4-phosphate => 4-(Cytidine 5'-diphospho)-2-C-methyl-D-erythritol. 2-C-Methyl-D-erythritol 4-phosphate + CTP <=> 4-(Cytidine 5'-diphospho)-2-C-methyl-D-erythritol + Diphosphate (R05633, EC 2.7.7.60). Catalysed by 2-C-methyl-D-erythritol 4-phosphate cytidylyltransferase / 2-C-methyl-D-erythritol 2,4-cyclodiphosphate synthase: R1T40_05160.
(4) 4-(Cytidine 5'-diphospho)-2-C-methyl-D-erythritol => 2-Phospho-4-(cytidine 5'-diphospho)-2-C-methyl-D-erythritol. 4-(Cytidine 5'-diphospho)-2-C-methyl-D-erythritol + ATP <=> 2-Phospho-4-(cytidine 5'-diphospho)-2-C-methyl-D-erythritol + ADP (R05634, EC 2.7.1.148). Catalysed by 4-diphosphocytidyl-2-C-methyl-D-erythritol kinase: R1T40_12910.
(5) 2-Phospho-4-(cytidine 5'-diphospho)-2-C-methyl-D-erythritol => 2-C-Methyl-D-erythritol 2,4-cyclodiphosphate. 2-Phospho-4-(cytidine 5'-diphospho)-2-C-methyl-D-erythritol <=> 2-C-Methyl-D-erythritol 2,4-cyclodiphosphate + CMP (R05637, EC 4.6.1.12). Catalysed by 2-C-methyl-D-erythritol 4-phosphate cytidylyltransferase / 2-C-methyl-D-erythritol 2,4-cyclodiphosphate synthase: R1T40_05160.
(6) 2-C-Methyl-D-erythritol 2,4-cyclodiphosphate => 1-Hydroxy-2-methyl-2-butenyl 4-diphosphate. 2-C-Methyl-D-erythritol 2,4-cyclodiphosphate + 2 Reduced ferredoxin <=> 1-Hydroxy-2-methyl-2-butenyl 4-diphosphate + H2O + 2 Oxidized ferredoxin (R08689, EC 1.17.7.1). Catalysed by (E)-4-hydroxy-3-methylbut-2-enyl-diphosphate synthase: ispG (R1T40_03830). Alternatively: 1-Hydroxy-2-methyl-2-butenyl 4-diphosphate + H2O + Oxidized flavodoxin <=> 2-C-Methyl-D-erythritol 2,4-cyclodiphosphate + Reduced flavodoxin (R10859, EC 1.17.7.3). Catalysed by (E)-4-hydroxy-3-methylbut-2-enyl-diphosphate synthase: ispG.
(7) 1-Hydroxy-2-methyl-2-butenyl 4-diphosphate => Isopentenyl diphosphate. 1-Hydroxy-2-methyl-2-butenyl 4-diphosphate + 2 Reduced ferredoxin + 2 H+ <=> Isopentenyl diphosphate + 2 Oxidized ferredoxin + H2O (R05884, EC 1.17.7.4). Catalysed by 4-hydroxy-3-methylbut-2-en-1-yl diphosphate reductase: ispH (R1T40_19020).
(8) Isopentenyl diphosphate <=> Dimethylallyl diphosphate (R01123, EC 5.3.3.2). Catalysed by isopentenyl-diphosphate Delta-isomerase: idi (R1T40_17260).

C10-C20 isoprenoid biosynthesis, bacteria (module M00364, complete in this genome)
(1) Dimethylallyl diphosphate + Isopentenyl diphosphate => Geranyl diphosphate. Dimethylallyl diphosphate + Isopentenyl diphosphate <=> Diphosphate + Geranyl diphosphate (R01658, EC 2.5.1.1). Catalysed by farnesyl diphosphate synthase: R1T40_16975.
(2) Geranyl diphosphate + Isopentenyl diphosphate => trans,trans-Farnesyl diphosphate. Geranyl diphosphate + Isopentenyl diphosphate <=> Diphosphate + trans,trans-Farnesyl diphosphate (R02003, EC 2.5.1.10). Catalysed by farnesyl diphosphate synthase: R1T40_16975.
(3) trans,trans-Farnesyl diphosphate + Isopentenyl diphosphate => Geranylgeranyl diphosphate. Reaction R02061. No gene is listed for this step.

Further reactions
  Acetyl-CoA <=> Acetoacetyl-CoA. 2 Acetyl-CoA <=> CoA + Acetoacetyl-CoA (R00238, EC 2.3.1.16, 2.3.1.9). Catalysed by acetyl-CoA C-acetyltransferase: R1T40_07450, R1T40_12865, R1T40_15315, R1T40_16775, R1T40_17120, R1T40_19800.
  1-Hydroxy-2-methyl-2-butenyl 4-diphosphate => Dimethylallyl diphosphate. Dimethylallyl diphosphate + 2 Oxidized ferredoxin + H2O <=> 1-Hydroxy-2-methyl-2-butenyl 4-diphosphate + 2 Reduced ferredoxin + 2 H+ (R08210, EC 1.17.7.4). Catalysed by 4-hydroxy-3-methylbut-2-en-1-yl diphosphate reductase: ispH.
  trans,trans-Farnesyl diphosphate => di-trans,poly-cis-Undecaprenyl diphosphate. trans,trans-Farnesyl diphosphate + 8 Isopentenyl diphosphate <=> di-trans,poly-cis-Undecaprenyl diphosphate + 8 Diphosphate (R06447, EC 2.5.1.31). Catalysed by undecaprenyl diphosphate synthase: R1T40_04915.
  trans,trans-Farnesyl diphosphate => all-trans-Octaprenyl diphosphate. trans,trans-Farnesyl diphosphate + 5 Isopentenyl diphosphate <=> all-trans-Octaprenyl diphosphate + 5 Diphosphate (R09248, EC 2.5.1.90). Catalysed by octaprenyl-diphosphate synthase: R1T40_12905.

Compounds on the reference map, across all species
Pyruvate; Acetyl-CoA; D-Glyceraldehyde 3-phosphate; Isopentenyl diphosphate; Dimethylallyl diphosphate; Acetoacetyl-CoA; Geranyl diphosphate; Geranylgeranyl diphosphate; (S)-3-Hydroxy-3-methylglutaryl-CoA; (R)-Mevalonate; trans,trans-Farnesyl diphosphate; (R)-5-Phosphomevalonate; (2E,6E)-Farnesol; (R)-5-Diphosphomevalonate; all-trans-Hexaprenyl diphosphate; cis-1,4-Polyisoprene; 2-trans,6-trans-Farnesal; all-trans-Nonaprenyl diphosphate; all-trans-Octaprenyl diphosphate; all-trans-Heptaprenyl diphosphate; Protein C-terminal S-farnesyl-L-cysteine; di-trans,poly-cis-Undecaprenyl diphosphate; Protein C-terminal S-farnesyl-L-cysteine methyl ester; Phytyl diphosphate; ditrans,polycis-Polyprenyl diphosphate; Polyprenol; 2-C-Methyl-D-erythritol 4-phosphate; 4-(Cytidine 5'-diphospho)-2-C-methyl-D-erythritol; 2-Phospho-4-(cytidine 5'-diphospho)-2-C-methyl-D-erythritol; 1-Deoxy-D-xylulose 5-phosphate; 2-C-Methyl-D-erythritol 2,4-cyclodiphosphate; 1-Hydroxy-2-methyl-2-butenyl 4-diphosphate; Isoprene; 2-cis,6-trans-Farnesyl diphosphate; all-trans-Decaprenyl diphosphate; trans,octacis-Decaprenyl diphosphate; Farnesylcysteine; 2-cis,6-cis-Farnesyl diphosphate; tritrans,heptacis-Undecaprenyl diphosphate; trans,polycis-Polyprenyl diphosphate; S-Farnesyl protein; trans,trans-Farnesyl phosphate; Isopentenyl phosphate; (R)-Mevalonate 3-phosphate; (R)-Mevalonate 3,5-bisphosphate; trans-Anhydromevalonate 5-phosphate

Modules complete in this genome
  C10-C20 isoprenoid biosynthesis, bacteria (M00364)
  C5 isoprenoid biosynthesis, non-mevalonate pathway (M00096)

Related pathways
  Glycolysis / Gluconeogenesis; Ubiquinone and other terpenoid-quinone biosynthesis; Cysteine and methionine metabolism; Carotenoid biosynthesis
